L-proline degradation into L-glutamate in Neobacillus notoginsengisoli

Class: Amino-acid degradation. Proteins placed by automatic annotation (unreviewed entries).

Sub-pathway: L-glutamate from L-proline
Step 1 of 2: proline dehydrogenase (EC 1.5.5.2). Genes: D1B31_08255 (A0A417YWK0)
  L-proline + a quinone = (S)-1-pyrroline-5-carboxylate + a quinol + H(+) [RHEA:23784]
Step 2 of 2: L-glutamate gamma-semialdehyde dehydrogenase (EC 1.2.1.88). Genes: pruA (D1B31_07830, A0A417YW33)
  L-glutamate 5-semialdehyde + NAD(+) + H2O = L-glutamate + NADH + 2 H(+) [RHEA:30235]
